# Srpk2
Organism: Mus musculus (translated from human by orthology)
Modification: phosphorylation
Evidence: text mining, prediction, high-throughput screens or automatic expansion of pathway diagrams; not curated as such by hand; the effect may be indirect

Proteins and sites reported downstream:
- Camkk1: Ser458 [PhosphoNetworks]
- ENSMUSP00000101672: Ser315 [PhosphoNetworks]; Ser317 [PhosphoNetworks]
- Eif4b: Ser283 [PhosphoNetworks]; Ser406 [PhosphoNetworks]; Ser418 [PhosphoNetworks]; Thr420 [PhosphoNetworks]; Ser422 [PhosphoNetworks]; Ser424 [PhosphoNetworks]; Ser445 [PhosphoNetworks]
- Mdm2: Ser160 [PhosphoNetworks]; Ser163 [PhosphoNetworks]; Ser183 [PhosphoNetworks]; Ser189 [PhosphoNetworks]
- Nfatc4: Ser213 [PhosphoNetworks]; Ser289 [PhosphoNetworks]; Ser676 [PhosphoNetworks]
- Prkaca: Ser140 [PhosphoNetworks]; Thr196 [PhosphoNetworks]
- Prkcd: Thr43 [PhosphoNetworks]; Ser307 [PhosphoNetworks]
- Rps6ka2: Ser106 [PhosphoNetworks]
- Sf1: Ser82 [Sparser; PMID 28002734]
- Smad4: Thr276 [PhosphoNetworks]
- Srsf1: Ser201 [PhosphoNetworks]; Ser205 [PhosphoNetworks]; Ser225 [PhosphoNetworks]; Ser227 [PhosphoNetworks]; Ser231 [PhosphoNetworks]; Ser234 [PhosphoNetworks]; Ser244 [PhosphoNetworks]
- Srsf2: Thr29 [PhosphoNetworks]
- Zranb2: Ser213 [PhosphoNetworks]; Ser217 [PhosphoNetworks]; Ser245 [PhosphoNetworks]; Ser249 [PhosphoNetworks]; Ser275 [PhosphoNetworks]; Ser277 [PhosphoNetworks]; Ser279 [PhosphoNetworks]; Ser280 [PhosphoNetworks]; Ser290 [PhosphoNetworks]; Ser294 [PhosphoNetworks]; Thr303 [PhosphoNetworks]; Ser305 [PhosphoNetworks]; Ser307 [PhosphoNetworks]